External stimuli response > symbiont > symbiosis signalling pathway > NSP1-NSP2 nodulation initiation complex > component NSP2
Schrenkiella parvula, MapMan bin assignment (PLAZA 5.0)

Identifier: 26.10.1.6.2
Parent bin: External stimuli response > symbiont > symbiosis signalling pathway > NSP1-NSP2 nodulation initiation complex

Genes assigned to this bin (1):
- Sp6g09800
